EMBL GEMs Lonsdalea quercina subsp quercina ATCC 29281: Glycolysis / Gluconeogenesis
Organism: Lonsdalea quercina subsp quercina ATCC 29281
15 reactions and 25 genes.
The model file names no subsystems; reactions are grouped by the subsystem or pathway that their identifiers have in BiGG, VMH, KEGG or MetaCyc, so a group may be only a fragment of its pathway.

reaction | equation | compartment | EC | gene rule | PMID
ALCD2y: Alcohol dehydrogenase (ethanol, NADP) | Ethanol + NADP+ <-> Acetaldehyde + H+ + NADPH | cytosol | 1.1.1.1, 1.1.1.184, 1.1.1.2 | WP_026741489.1 | -
ENO: Enolase | D-Glycerate 2-phosphate <-> H2O + Phosphoenolpyruvate | cytosol | 4.2.1.11 | eno [WP_026741810_1] | -
PYK: Pyruvate kinase | ADP + H+ + Phosphoenolpyruvate -> ATP + Pyruvate | cytosol | 2.7.1.40 | pyk [WP_026742351_1] or pykF [WP_026742672_1] or WP_071999767.1 | -
PDH: Pyruvate dehydrogenase | CoA + NAD+ + Pyruvate -> Acetyl-CoA + CO2 + NADH | cytosol | 2.3.1.12 | aceE [WP_026741727_1] and WP_026741728.1 and WP_099049227.1 | -
PPS: Phosphoenolpyruvate synthase | ATP + H2O + Pyruvate -> AMP + 2 H+ + Phosphoenolpyruvate + Phosphate | cytosol | 2.7.9.2 | ppsA [WP_026742682_1] | -
PGM: Phosphoglycerate mutase | D-Glycerate 2-phosphate <-> 3-Phospho-D-glycerate | cytosol | 5.4.2.12 | gpmA [WP_026741589_1] or gpmB [WP_026741637_1] or gpmA [WP_026743172_1] or BLU64_RS06615 [WP_026744103_1] | -
PGK: Phosphoglycerate kinase | 3-Phospho-D-glycerate + ATP <-> 3-Phospho-D-glyceroyl phosphate + ADP | cytosol | 2.7.2.3 | WP_026741624.1 | -
GAPD: Glyceraldehyde-3-phosphate dehydrogenase | Glyceraldehyde 3-phosphate + NAD+ + Phosphate <-> 3-Phospho-D-glyceroyl phosphate + H+ + NADH | cytosol | 1.2.1.59 | WP_099049246.1 | -
FBA: Fructose-bisphosphate aldolase | D-Fructose 1,6-bisphosphate <-> Dihydroxyacetone phosphate + Glyceraldehyde 3-phosphate | cytosol | 4.1.2.13 | fbaA [WP_026741625_1] | -
TPI: Triose-phosphate isomerase | Dihydroxyacetone phosphate <-> Glyceraldehyde 3-phosphate | cytosol | 5.3.1.1 | tpiA [WP_026740879_1] | -
FBP: Fructose-bisphosphatase | D-Fructose 1,6-bisphosphate + H2O -> D-Fructose 6-phosphate + Phosphate | cytosol | 3.1.3.11 | fbp [WP_026741610_1] or glpX [WP_026743601_1] | -
PFK: Phosphofructokinase | ATP + D-Fructose 6-phosphate -> ADP + D-Fructose 1,6-bisphosphate + H+ | cytosol | 2.7.1.11 | WP_026742236.1 or WP_026743607.1 | -
PGI: Glucose-6-phosphate isomerase | D-Glucose 6-phosphate <-> D-Fructose 6-phosphate | cytosol | 5.3.1.9 | WP_026744326.1 | -
G6PP: Glucose-6-phosphate phosphatase | D-Glucose 6-phosphate + H2O -> D-Glucose + Phosphate | cytosol | 3.1.3.9 | BLU64_RS00620 [WP_026743092_1] | -
HEX1: Hexokinase (D-glucose:ATP) | ATP + D-Glucose -> ADP + D-Glucose 6-phosphate + H+ | cytosol | 2.7.1.2 | WP_026742535.1 or nagC [WP_026742756_1] or WP_026743836.1 | -